# Tryptophan metabolism - Weissella soli
KEGG pathway wso00380
Organism: Weissella soli (Prokaryotes > Bacteria > Bacilli > Weissella)
The steps and any description are KEGG's general ones. This genome's genes are matched to them by orthology.
Only part of this genome's gene assignments is listed here.
Class: Metabolism > Amino acid metabolism

[Reactions]
2-Oxoadipate => Glutaryl-CoA. 2-Oxoadipate + CoA + NAD+ <=> Glutaryl-CoA + CO2 + NADH + H+ (R01933, EC 1.2.1.-). Catalysed by dihydrolipoyl dehydrogenase: WSWS_00693.
